A KEGG organism pathway
Organism: Clostridium innocuum (Prokaryotes > Bacteria > Clostridia > Clostridium)
Derived from the reference map by orthology, which does not show that the pathway is active here.

Reaction sequence 1
(1) Acetyl-CoA <=> Acetyl phosphate. Acetyl-CoA + Orthophosphate <=> CoA + Acetyl phosphate (R00230, EC 2.3.1.8). Catalysed by phosphate acetyltransferase: pta (G4D55_02305), G4D55_11990, pta (G4D55_17635).
(2) Acetyl phosphate <=> Acetate. ATP + Acetate <=> ADP + Acetyl phosphate (R00315, EC 2.7.2.1). Catalysed by acetate kinase: G4D55_11530.

Further reactions
  Pyruvate <=> Acetyl-CoA. 2 Reduced ferredoxin + Acetyl-CoA + CO2 + 2 H+ <=> 2 Oxidized ferredoxin + Pyruvate + CoA (R01196, EC 1.2.7.1). Catalysed by pyruvate-ferredoxin/flavodoxin oxidoreductase: nifJ (G4D55_06805).
  Pyruvate <=> Acetyl-CoA. Pyruvate + CoA + Oxidized flavodoxin <=> Acetyl-CoA + CO2 + Reduced flavodoxin (R10866, EC 1.2.8.1). Catalysed by pyruvate-ferredoxin/flavodoxin oxidoreductase: nifJ.
  Pyruvate <=> Phosphoenolpyruvate. ATP + Pyruvate + Orthophosphate <=> AMP + Phosphoenolpyruvate + Diphosphate (R00206, EC 2.7.9.1). Catalysed by pyruvate, orthophosphate dikinase: G4D55_07915.
  Phosphoenolpyruvate => Pyruvate. ATP + Pyruvate <=> ADP + Phosphoenolpyruvate (R00200, EC 2.7.1.40). Catalysed by pyruvate kinase: pyk (G4D55_08760), G4D55_10530.
  Acetyl-CoA + Formate <=> Pyruvate. Acetyl-CoA + Formate <=> CoA + Pyruvate (R00212, EC 2.3.1.54). Catalysed by formate C-acetyltransferase: pflB (G4D55_12015).
  Acetyl-CoA => Acetoacetyl-CoA. 2 Acetyl-CoA <=> CoA + Acetoacetyl-CoA (R00238, EC 2.3.1.9). Catalysed by acetyl-CoA C-acetyltransferase: G4D55_11860, G4D55_11865.
  (S)-Malate <=> Pyruvate. (S)-Malate + NAD+ <=> Pyruvate + CO2 + NADH + H+ (R00214, EC 1.1.1.38). Catalysed by malate dehydrogenase (oxaloacetate-decarboxylating): G4D55_07025.
  Acetyl-CoA => Malonyl-CoA. ATP + Acetyl-CoA + HCO3- <=> ADP + Orthophosphate + Malonyl-CoA (R00742, EC 6.4.1.2). Catalysed by acetyl-CoA carboxylase, biotin carboxylase subunit: accC (G4D55_14300); acetyl-CoA carboxylase carboxyl transferase subunit alpha: G4D55_14290; acetyl-CoA carboxylase carboxyl transferase subunit beta: G4D55_14295; acetyl-CoA carboxylase biotin carboxyl carrier protein: accB (G4D55_14305).
  Acetyl-CoA <=> Acetate. Acetyl-CoA + Propanoate <=> Acetate + Propanoyl-CoA (R00928, EC 2.8.3.1). Catalysed by propionate CoA-transferase: G4D55_11830.
  Acetyl-CoA => alpha-Isopropylmalate. alpha-Isopropylmalate + CoA <=> Acetyl-CoA + 3-Methyl-2-oxobutanoic acid + H2O (R01213, EC 2.3.3.13). Catalysed by 2-isopropylmalate synthase: leuA (G4D55_12625).
  Phosphoenolpyruvate => Pyruvate. Nucleoside triphosphate + Pyruvate <=> NDP + Phosphoenolpyruvate (R02320, EC 2.7.1.40). Catalysed by pyruvate kinase: pyk, G4D55_10530.
  (S)-Malate <=> Fumarate. (S)-Malate <=> Fumarate + H2O (R01082, EC 4.2.1.2). Catalysed by fumarate hydratase, class II: fumC (G4D55_07030).
  (S)-Lactate <=> Pyruvate. (S)-Lactate + NAD+ <=> Pyruvate + NADH + H+ (R00703, EC 1.1.1.27). Catalysed by L-lactate dehydrogenase: G4D55_14695, G4D55_14700.
  Acetaldehyde <=> Acetate. Acetaldehyde + NAD+ + H2O <=> Acetate + NADH + H+ (R00710, EC 1.2.1.3). Catalysed by aldehyde dehydrogenase (NAD+): G4D55_07445.
  (R)-S-Lactoylglutathione => (R)-Lactate. (R)-S-Lactoylglutathione + H2O <=> Glutathione + (R)-Lactate (R01736, EC 3.1.2.6). Catalysed by hydroxyacylglutathione hydrolase: G4D55_00770, G4D55_10940.
  (R)-S-Lactoylglutathione <=> Methylglyoxal. (R)-S-Lactoylglutathione <=> Glutathione + Methylglyoxal (R02530, EC 4.4.1.5). Catalysed by lactoylglutathione lyase: G4D55_02480, G4D55_17180.

Compounds on the reference map, across all species
Pyruvate; Acetyl-CoA; Acetate; Oxaloacetate; Succinate; Formate; Thiamin diphosphate; Phosphoenolpyruvate; Malonyl-CoA; Acetaldehyde; Fumarate; (S)-Malate; (S)-Lactate; Acetyl phosphate; (R)-Lactate; Acetoacetyl-CoA; (S)-Lactaldehyde; Ethanol; Methylglyoxal; (R)-Lactaldehyde; (R)-2-Hydroxybutane-1,2,4-tricarboxylate; (R)-2-Ethylmalate; alpha-Isopropylmalate; Acetylenedicarboxylate; (R)-S-Lactoylglutathione; 2-Hydroxyethylenedicarboxylate; 2-(alpha-Hydroxyethyl)thiamine diphosphate; Acetyl adenylate; 2-Propylmalate; Enzyme N6-(lipoyl)lysine; Enzyme N6-(dihydrolipoyl)lysine; [Dihydrolipoyllysine-residue acetyltransferase] S-acetyldihydrolipoyllysine

Name of this pathway: Pyruvate metabolism - Clostridium innocuum
KEGG pathway ciu00620
Class: Metabolism > Carbohydrate metabolism

Modules complete in this genome
  Phosphate acetyltransferase-acetate kinase pathway, acetyl-CoA => acetate (M00579)
  Pyruvate oxidation, pyruvate => acetyl-CoA (M00307)

Related pathways
  Glycolysis / Gluconeogenesis; Citrate cycle (TCA cycle); Fatty acid biosynthesis; Alanine, aspartate and glutamate metabolism; Glycine, serine and threonine metabolism; Valine, leucine and isoleucine biosynthesis; Lysine biosynthesis; Glyoxylate and dicarboxylate metabolism; Propanoate metabolism; Butanoate metabolism; Nicotinate and nicotinamide metabolism
